A KEGG organism pathway
Organism: Sinocyclocheilus anshuiensis (Eukaryotes > Animals > Fishes > Cypriniformes)
Derived from the reference map by orthology, which does not show that the pathway is active here.

## Reactions
- Phosphatidylcholine <=> Arachidonate. Phosphatidylcholine + H2O <=> 1-Acyl-sn-glycero-3-phosphocholine + Arachidonate (R01317, EC 3.1.1.4). Catalysed by secretory phospholipase A2: 107694032, 107702679, 107704109, pla2g3 (107665777), 107674667, 107665940, 107703381, 107687982, 107703140, 107703141, 107703142, pla2g12a (107692613), 107687988, pla2g12b (107660215), 107672398; phospholipase B1, membrane-associated: plb1 (107659236), 107654820; cytosolic phospholipase A2: 107698318, 107701849, 107701850, 107701851, 107701853, pla2g4c (107656596), 107696149, 107693742, 107689769, 107689812, 107677770, 107654280; calcium-independent phospholipase A2: 107667889, 107704553; HRAS-like suppressor 3: 107680652, 107680588, 107676524, 107703067, 107694489.
- Arachidonate => Prostaglandin G2. Arachidonate + 2 Oxygen <=> Prostaglandin G2 (R01590, EC 1.14.99.1). Catalysed by prostaglandin-endoperoxide synthase 1: 107699776, ptgs1 (107672577); prostaglandin-endoperoxide synthase 2: ptgs2b (107698381), 107677761, 107693741, 107696154.
- Prostaglandin G2 => Prostaglandin H2. Prostaglandin H2 + Acceptor + H2O <=> Prostaglandin G2 + Reduced acceptor (R00073, EC 1.14.99.1). Catalysed by prostaglandin-endoperoxide synthase 1: 107699776, ptgs1; prostaglandin-endoperoxide synthase 2: ptgs2b, 107677761, 107693741, 107696154.
- Prostaglandin F2alpha => 15-Keto-prostaglandin F2alpha. Prostaglandin F2alpha + NAD+ <=> 15-Keto-prostaglandin F2alpha + NADH + H+ (R02683, EC 1.1.1.141). Catalysed by 15-hydroxyprostaglandin dehydrogenase (NAD): 107671517, 107668435, 107685774, 107692995, 107676678.
- Prostaglandin H2 <=> Prostaglandin E2 (R02265, EC 5.3.99.3). Catalysed by microsomal prostaglandin-E synthase 2: 107667550, 107667902; microsomal prostaglandin-E synthase 1: 107691017, 107693847; cytosolic prostaglandin-E synthase: 107695820, ptges3b (107697015), 107668559, 107673275.
- Prostaglandin E2 => (5Z,13E)-11alpha-Hydroxy-9,15-dioxoprost-5,13-dienoate. Prostaglandin E2 + NAD+ <=> (5Z,13E)-11alpha-Hydroxy-9,15-dioxoprost-5,13-dienoate + NADH + H+ (R02580, EC 1.1.1.141). Catalysed by 15-hydroxyprostaglandin dehydrogenase (NAD): 107671517, 107668435, 107685774, 107692995, 107676678.
- (5Z,13E)-11alpha-Hydroxy-9,15-dioxoprost-5,13-dienoate => (5Z)-11alpha-Hydroxy-9,15-dioxoprostanoate. (5Z)-11alpha-Hydroxy-9,15-dioxoprostanoate + NAD+ <=> (5Z,13E)-11alpha-Hydroxy-9,15-dioxoprost-5,13-dienoate + NADH + H+ (R04556, EC 1.3.1.48). Catalysed by prostaglandin reductase 1: ptgr1.1 (107691929), 107668743; prostaglandin reductase 2: ptgr2 (107679756).
- (5Z,13E)-11alpha-Hydroxy-9,15-dioxoprost-5,13-dienoate => (5Z)-11alpha-Hydroxy-9,15-dioxoprostanoate. (5Z)-11alpha-Hydroxy-9,15-dioxoprostanoate + NADP+ <=> (5Z,13E)-11alpha-Hydroxy-9,15-dioxoprost-5,13-dienoate + NADPH + H+ (R04557, EC 1.3.1.48). Catalysed by prostaglandin reductase 1: ptgr1.1, 107668743; prostaglandin reductase 2: ptgr2.
- Prostaglandin E2 => Prostaglandin F2alpha. Prostaglandin F2alpha + NADP+ <=> Prostaglandin E2 + NADPH + H+ (R02581, EC 1.1.1.184, 1.1.1.189). Catalysed by carbonyl reductase 1: 107681174, cbr1 (107676886), 107692178.
- Prostaglandin H2 <=> Prostaglandin D2 (R02266, EC 5.3.99.2). Catalysed by prostaglandin-H2 D-isomerase: 107654290, 107685120, lcn15 (107672532), 107665866, 107686711, 107658663, 107683250, 107679760, 107695405.
- Prostaglandin H2 <=> Prostaglandin I2 (R02267, EC 5.3.99.4). Catalysed by prostacyclin synthase: 107667039, 107680687.
- Prostaglandin H2 <=> Thromboxane A2 (R02268, EC 5.3.99.5). Catalysed by thromboxane-A synthase: 107684653.
- Prostaglandin H2 => Prostaglandin F2alpha. Thioredoxin + Prostaglandin H2 <=> Thioredoxin disulfide + Prostaglandin F2alpha (R09506, EC 1.11.1.20). Catalysed by prostamide/prostaglandin F2alpha synthase: prxl2b (107702003), 107654427.
- 15(S)-HPETE => (15S)-15-Hydroxy-5,8,11-cis-13-trans-eicosatetraenoate. 2 Glutathione + 15(S)-HPETE <=> Glutathione disulfide + (15S)-15-Hydroxy-5,8,11-cis-13-trans-eicosatetraenoate + H2O (R07035, EC 1.11.1.12). Catalysed by phospholipid-hydroperoxide glutathione peroxidase: 107660382.
- 15(S)-HPETE <=> 15H-11,12-EETA (R07042, EC 1.14.14.1). Catalysed by cytochrome P450 family 2 subfamily J: 107665313.
- 15H-11,12-EETA => 11,12,15-THETA. 15H-11,12-EETA + H2O <=> 11,12,15-THETA (R07044, EC 1.14.14.1). Catalysed by cytochrome P450 family 2 subfamily J: 107665313.
- 15(S)-HPETE <=> 11H-14,15-EETA (R07043, EC 1.14.14.1). Catalysed by cytochrome P450 family 2 subfamily J: 107665313.
- 11H-14,15-EETA => 11,14,15-THETA. 11H-14,15-EETA + H2O <=> 11,14,15-THETA (R07045, EC 1.14.14.1). Catalysed by cytochrome P450 family 2 subfamily J: 107665313.
- Arachidonate => 5(S)-HPETE. Arachidonate + Oxygen <=> 5(S)-HPETE (R01595, EC 1.13.11.34). Catalysed by arachidonate 5-lipoxygenase: 107677802, 107684374, 107671382, 107690200, 107678516.
- 5(S)-HPETE => Leukotriene A4. 5(S)-HPETE <=> Leukotriene A4 + H2O (R03058, EC 1.13.11.34). Catalysed by arachidonate 5-lipoxygenase: 107677802, 107684374, 107671382, 107690200, 107678516.
- Leukotriene A4 => Leukotriene B4. Leukotriene A4 + H2O <=> Leukotriene B4 (R03057, EC 3.3.2.6). Catalysed by leukotriene-A4 hydrolase: 107656327, 107658863.
- Leukotriene B4 => 12-Keto-leukotriene B4. Leukotriene B4 + NAD+ <=> 12-Keto-leukotriene B4 + H+ + NADH (R03863, EC 1.3.1.48). Catalysed by prostaglandin reductase 1: ptgr1.1, 107668743; prostaglandin reductase 2: ptgr2.
- Leukotriene B4 => 12-Keto-leukotriene B4. Leukotriene B4 + NADP+ <=> 12-Keto-leukotriene B4 + H+ + NADPH (R03864, EC 1.3.1.48). Catalysed by prostaglandin reductase 1: ptgr1.1, 107668743; prostaglandin reductase 2: ptgr2.
- Leukotriene A4 => Leukotriene C4. Leukotriene A4 + Glutathione <=> Leukotriene C4 (R03059, EC 4.4.1.20). Catalysed by leukotriene-C4 synthase: 107667453, 107660445.
- Leukotriene C4 => Leukotriene D4. Leukotriene C4 + H2O <=> Leukotriene D4 + L-Glutamate (R09875, EC 3.4.19.14). Catalysed by gamma-glutamyltranspeptidase / glutathione hydrolase / leukotriene-C4 hydrolase: ggt5b (107658589), ggt5a (107703163), ggt1a (107703144), 107658554, 107689083, ggt1b (107689091).
- 5(S)-HPETE => 5(S)-HETE. 2 Glutathione + 5(S)-HPETE <=> Glutathione disulfide + 5(S)-HETE + H2O (R07034, EC 1.11.1.12). Catalysed by phospholipid-hydroperoxide glutathione peroxidase: 107660382.
- Arachidonate => 12(S)-HPETE. Arachidonate + Oxygen <=> 12(S)-HPETE (R01596, EC 1.13.11.31). Catalysed by arachidonate 12-lipoxygenase: 107669199.
- 12(S)-HPETE <=> Hepoxilin A3 (R07039, EC 5.4.4.7). Catalysed by hydroperoxy icosatetraenoate dehydratase/isomerase: 107673846, 107699996.
- 12(S)-HPETE <=> Hepoxilin B3 (R07040, EC 5.4.4.7). Catalysed by hydroperoxy icosatetraenoate dehydratase/isomerase: 107673846, 107699996.
- 12(S)-HPETE => 12(S)-HETE. 2 Glutathione + 12(S)-HPETE <=> Glutathione disulfide + 12(S)-HETE + H2O (R13043, EC 1.11.1.12). Catalysed by phospholipid-hydroperoxide glutathione peroxidase: 107660382.
- 12(S)-HPETE => 12-OxoETE. 12(S)-HPETE <=> 12-OxoETE + H2O (R13045, EC 4.2.1.152). Catalysed by hydroperoxy icosatetraenoate dehydratase/isomerase: 107673846, 107699996.
- 12(R)-HPETE => 12-OxoETE. 12(R)-HPETE <=> 12-OxoETE + H2O (R13044, EC 4.2.1.152). Catalysed by hydroperoxy icosatetraenoate dehydratase/isomerase: 107673846, 107699996.
- Arachidonate => 20-HETE. Arachidonate + [Reduced NADPH---hemoprotein reductase] + Oxygen <=> 20-HETE + [Oxidized NADPH---hemoprotein reductase] + H2O (R07041, EC 1.14.14.80). Catalysed by long-chain fatty acid omega-monooxygenase: 107683164.
- Arachidonate => 19(S)-HETE. Arachidonate + [Reduced NADPH---hemoprotein reductase] + Oxygen <=> 19(S)-HETE + [Oxidized NADPH---hemoprotein reductase] + H2O (R07046, EC 1.14.14.1, 1.14.14.80). Catalysed by cytochrome P450 family 2 subfamily J: 107665313; long-chain fatty acid omega-monooxygenase: 107683164.
- Arachidonate => 14,15-EET. Arachidonate + Oxygen + NADPH + H+ <=> 14,15-EET + NADP+ + H2O (R07048, EC 1.14.14.1). Catalysed by cytochrome P450 family 2 subfamily J: 107665313.
- 14,15-EET => 14,15-DHET. 14,15-EET + H2O <=> 14,15-DHET (R07108, EC 3.3.2.10). Catalysed by soluble epoxide hydrolase / lipid-phosphate phosphatase: 107653762, 107692411.
- Arachidonate => 11,12-EET. Arachidonate + Oxygen + NADPH + H+ <=> 11,12-EET + NADP+ + H2O (R07050, EC 1.14.14.1). Catalysed by cytochrome P450 family 2 subfamily J: 107665313.
- 11,12-EET => 11,12-DHET. 11,12-EET + H2O <=> 11,12-DHET (R07109, EC 3.3.2.10). Catalysed by soluble epoxide hydrolase / lipid-phosphate phosphatase: 107653762, 107692411.
- Arachidonate => 8,9-EET. Arachidonate + Oxygen + NADPH + H+ <=> 8,9-EET + NADP+ + H2O (R07051, EC 1.14.14.1). Catalysed by cytochrome P450 family 2 subfamily J: 107665313.
- 8,9-EET => 8,9-DHET. 8,9-EET + H2O <=> 8,9-DHET (R07110, EC 3.3.2.10). Catalysed by soluble epoxide hydrolase / lipid-phosphate phosphatase: 107653762, 107692411.
- Arachidonate => 5,6-EET. Arachidonate + Oxygen + NADPH + H+ <=> 5,6-EET + NADP+ + H2O (R07052, EC 1.14.14.1). Catalysed by cytochrome P450 family 2 subfamily J: 107665313.
- 5,6-EET => 5,6-DHET. 5,6-EET + H2O <=> 5,6-DHET (R07111, EC 3.3.2.10). Catalysed by soluble epoxide hydrolase / lipid-phosphate phosphatase: 107653762, 107692411.

## Compounds on the reference map, across all species
Phosphatidylcholine; Arachidonate; Prostaglandin H2; Prostaglandin E2; Prostaglandin F2alpha; Prostaglandin D2; Leukotriene A4; Prostaglandin I2; Leukotriene B4; Leukotriene C4; Thromboxane A2; 20-Hydroxyleukotriene E4; 15-OxoETE; (5Z)-11alpha-Hydroxy-9,15-dioxoprostanoate; (5Z,13E)-11alpha-Hydroxy-9,15-dioxoprost-5,13-dienoate; (15S)-15-Hydroxy-5,8,11-cis-13-trans-eicosatetraenoate; (5Z,13E)-9alpha-Hydroxy-11,15-dioxoprosta-5,13-dienoate; 5(S)-HETE; 8(R)-HPETE; (5Z,13E)-6,9alpha-Epoxy-11alpha-hydroxy-15-oxoprosta-5,13-dienoate; 20-OH-Leukotriene B4; 5(S)-HPETE; 12-Keto-leukotriene B4; 20-COOH-Leukotriene B4; Leukotriene D4; Leukotriene E4; Prostaglandin A2; Prostaglandin B2; Prostaglandin C2; Prostaglandin G2; Prostaglandin J2; Delta-12-Prostaglandin J2; 11-epi-Prostaglandin F2alpha; 15-Keto-prostaglandin F2alpha; 6-Keto-prostaglandin F1alpha; 6-Keto-prostaglandin E1; Thromboxane B2; 11-Dehydro-thromboxane B2; 12(S)-HPETE; 15(S)-HPETE; Lipoxin A4; Lipoxin B4; Leukotriene F4; 9,11,15-Trihydroxy-prosta-5,13-dien-1-oic acid; 15-Deoxy-Delta12,14-PGJ2; 5-OxoETE; 20-HETE; 19(S)-HETE; 5,6-EET; 8,9-EET; 11,12-EET; 14,15-EET; 5,6-DHET; 8,9-DHET; 11,12-DHET; 14,15-DHET; 8(S)-HETE; 12(S)-HETE; 16(R)-HETE; 9(S)-HETE; 11(R)-HETE; 15H-11,12-EETA; 11,12,15-THETA; 2,3-Dinor-8-iso prostaglandin F2alpha; 2,3-Dinor-8-iso prostaglandin F1alpha; 12-OxoETE; Hepoxilin A3; Trioxilin A3; Hepoxilin B3; Trioxilin B3; 12(R)-HPETE; 11H-14,15-EETA; 11,14,15-THETA; 5,6-Epoxytetraene; 11(R)-HPETE; 9(S)-HPETE; 12(R)-HETE; 8(S)-HPETE; 8(R)-HETE

This pathway is Arachidonic acid metabolism - Sinocyclocheilus anshuiensis.
KEGG pathway sanh00590
Class: Metabolism > Lipid metabolism

## Related pathways
- Linoleic acid metabolism
